# Cellular respiration > oxidative phosphorylation > NADH dehydrogenase complex > non-core modules > alpha subcomplex > component NDUFA7

Organism: Sorghum bicolor
Source: MapMan bin assignment (PLAZA 5.0)

Genes assigned to this bin (1):
- LOC8079238 (uncharacterized LOC8079238)

Identifier: 2.4.1.4.1.6
Parent bin: Cellular respiration > oxidative phosphorylation > NADH dehydrogenase complex > non-core modules > alpha subcomplex
